Biotin biosynthesis in Scytalidium lignicola

Class: Cofactor biosynthesis. Proteins placed by automatic annotation (unreviewed entries).

Other members. Genes: B7463_g10162 (A0A3E2GYF0)
